One subsystem of Gut microbiome atlas model msp_0724, a genome-scale metabolic model of unclassified Sutterellaceae (metagenomic species pangenome msp_0724): 4 reactions.
The model file names no subsystems; reactions are grouped by the subsystem or pathway that their identifiers have in BiGG, VMH, KEGG or MetaCyc, so a group may be only a fragment of its pathway.

1. 5,6-dihydro-5-fluorouracil amidohydrolase, EC 3.5.2.2
   H2O + 5-Fluorodihydrouracil -> H+ + 2-Fluoro-3-ureidopropionic acid  (cytosol)

2. 5-fluorouridine monophosphate:diphosphate, EC 2.4.2.10
   PRPP + 5-FU -> PPi + 5-Fluorouridine monophosphate  (cytosol)

3. 6-thioinosine 5'-monophosphate:NAD+ oxidoreductase, EC 1.1.1.205
   H2O + NAD + 6-Thioinosine 5'-monophosphate <-> NADH + H+ + 6-Thioxanthine 5'-monophosphate  (cytosol)

4. 6-thioxanthine 5'-monophosphate:L-glutamine amido-ligase, EC 6.3.5.2
   PPi + AMP + L-Glutamate + H+ + 6-Thioguanosine monophosphate -> H2O + ATP + L-Glutamine + 6-Thioxanthine 5'-monophosphate  (cytosol)

Subsystem: Drug metabolism - other enzymes